# Novobiocin biosynthesis - Bacterioplanes sanyensis
KEGG pathway bsan00401
Organism: Bacterioplanes sanyensis (Prokaryotes > Bacteria > other Gammaproteobacteria > Bacterioplanes)
Derived from the reference map by orthology, which does not show that the pathway is active here.
Class: Metabolism > Biosynthesis of other secondary metabolites

Reactions:
  L-Tyrosine <=> 3-(4-Hydroxyphenyl)pyruvate. L-Tyrosine + 2-Oxoglutarate <=> 3-(4-Hydroxyphenyl)pyruvate + L-Glutamate (R00734, EC 2.6.1.1, 2.6.1.9). Catalysed by aspartate aminotransferase: CHH28_17515; aspartate aminotransferase: CHH28_13595; histidinol-phosphate aminotransferase: CHH28_17660.
  Prephenate => 3-(4-Hydroxyphenyl)pyruvate. Prephenate + NAD+ <=> 3-(4-Hydroxyphenyl)pyruvate + CO2 + NADH + H+ (R01728, EC 1.3.1.12). Catalysed by cyclohexadieny/prephenate dehydrogenase / 3-phosphoshikimate 1-carboxyvinyltransferase: CHH28_17655.
